Vesicle trafficking > post-Golgi trafficking > vesicle tethering > TRAPP-III-complex-specific components > component TRAPPC11
Helianthus annuus, MapMan bin assignment (PLAZA 5.0)

Identifier: 22.3.4.7.2
Parent bin: Vesicle trafficking > post-Golgi trafficking > vesicle tethering > TRAPP-III-complex-specific components

Genes assigned to this bin (1):
- HanXRQChr09g0259071
